# RNA processing > pre-RNA splicing > U2-type-intron-specific major spliceosome > U4/U6 U5 small nuclear ribonucleoprotein particle (snRNP)

Organism: Chenopodium quinoa
Source: MapMan bin assignment (MapMan store resource 546)

RNA processing > pre-RNA splicing > U2-type-intron-specific major spliceosome > U4/U6 U5 small nuclear ribonucleoprotein particle (snRNP) > protein factor (snRNP27) (1):
aur62021308-ra

RNA processing > pre-RNA splicing > U2-type-intron-specific major spliceosome > U4/U6 U5 small nuclear ribonucleoprotein particle (snRNP) > protein factor (SNU23) (2):
aur62005273-ra, aur62000683-ra

RNA processing > pre-RNA splicing > U2-type-intron-specific major spliceosome > U4/U6 U5 small nuclear ribonucleoprotein particle (snRNP) > protein factor (PRPF3) (2):
aur62042671-ra, aur62025537-ra

RNA processing > pre-RNA splicing > U2-type-intron-specific major spliceosome > U4/U6 U5 small nuclear ribonucleoprotein particle (snRNP) > protein factor (USP39) (6):
- aur62003618-ra
- aur62012795-ra
- aur62014154-ra
- aur62017961-ra
- aur62021859-ra
- aur62030419-ra

Identifier: 16.1.1.5
Parent bin: RNA processing > pre-RNA splicing > U2-type-intron-specific major spliceosome
Child terms with annotated genes: RNA processing > pre-RNA splicing > U2-type-intron-specific major spliceosome > U4/U6 U5 small nuclear ribonucleoprotein particle (snRNP) > protein factor (snRNP27) (1); RNA processing > pre-RNA splicing > U2-type-intron-specific major spliceosome > U4/U6 U5 small nuclear ribonucleoprotein particle (snRNP) > protein factor (SNU23) (2); RNA processing > pre-RNA splicing > U2-type-intron-specific major spliceosome > U4/U6 U5 small nuclear ribonucleoprotein particle (snRNP) > protein factor (PRPF3) (2); RNA processing > pre-RNA splicing > U2-type-intron-specific major spliceosome > U4/U6 U5 small nuclear ribonucleoprotein particle (snRNP) > protein factor (USP39) (6)
